Organism: Rheinheimera mesophila. Proteins placed by automatic annotation (unreviewed entries).

Sub-pathway: ppGpp from GDP
Step 1 of 1: guanosine-3',5'-bis(diphosphate) 3'-diphosphatase (EC 3.1.7.2). Genes: EIK76_08100 (A0A3P3QTD0)
  guanosine 3',5'-bis(diphosphate) + H2O = GDP + diphosphate + H(+) [RHEA:14253]

Sub-pathway: ppGpp from GTP
Step 2 of 2: guanosine-5'-triphosphate,3'-diphosphate diphosphatase (EC 3.6.1.40). Genes: gppA (EIK76_16370, A0A3P3QCE4)
  guanosine 3'-diphosphate 5'-triphosphate + H2O = guanosine 3',5'-bis(diphosphate) + phosphate + H(+) [RHEA:13073]

Pathway: ppGpp biosynthesis (purine metabolism) in Rheinheimera mesophila.
